Biosynthesis of various siderophores - Actinoalloteichus hymeniacidonis
KEGG pathway ahm00975
Organism: Actinoalloteichus hymeniacidonis (Prokaryotes > Bacteria > Actinomycetota > Actinoalloteichus)
Derived from the reference map by orthology, which does not show that the pathway is active here.
Class: Metabolism > Biosynthesis of other secondary metabolites

## Deferoxamine biosynthesis, lysine => deferoxamine E/B (module M01053, partly present)
Step 1: L-Lysine => Cadaverine. Reaction R00462. No gene is listed for this step.
Step 2: Cadaverine => N-Hydroxycadaverine. Cadaverine + FADH2 + Oxygen <=> N-Hydroxycadaverine + FAD + H2O (R13598, EC 1.14.13.-). Catalysed by putrescine/cadaverine/1,3-diaminopropane N-hydroxylase: TL08_11335.
Step 3: N-Hydroxycadaverine => N1-Hydroxy-N1-succinylcadaverine. N-Hydroxycadaverine + Succinyl-CoA <=> N1-Hydroxy-N1-succinylcadaverine + CoA (R13599, EC 2.3.1.-). Catalysed by hydroxycadaverine acyltransferase: TL08_22485.
Step 4: N1-Hydroxy-N1-succinylcadaverine => Desferrioxamine G1. 3 N1-Hydroxy-N1-succinylcadaverine + ATP <=> Desferrioxamine G1 + Diphosphate + AMP + H2O (R13601, EC 6.3.2.-). Catalysed by desferrioxamine E synthetase: TL08_22490.
Step 5: Desferrioxamine G1 => Desferrioxamine E. Desferrioxamine G1 + ATP <=> Desferrioxamine E + Diphosphate + AMP (R13602, EC 2.3.1.-). Catalysed by desferrioxamine E synthetase: TL08_22490.
Step 6: From the product of step 2: N-Hydroxycadaverine => N-Hydroxy-N-acetylcadaverine. N-Hydroxycadaverine + Acetyl-CoA <=> N-Hydroxy-N-acetylcadaverine + CoA (R13600). Catalysed by hydroxycadaverine acyltransferase: TL08_22485.
Step 7: N-Hydroxy-N-acetylcadaverine + N1-Hydroxy-N1-succinylcadaverine => Deferoxamine. Reaction R13603. No gene is listed for this step.

## Further reactions
O-Phospho-L-serine => N-[(2S)-2-Amino-2-carboxyethyl]-L-glutamate. O-Phospho-L-serine + L-Glutamate <=> N-[(2S)-2-Amino-2-carboxyethyl]-L-glutamate + Orthophosphate (R11705, EC 2.5.1.140). Catalysed by N-(2-amino-2-carboxyethyl)-L-glutamate synthase: TL08_14910.
Links L-Aspartate 4-semialdehyde and L-2,4-Diaminobutanoate. L-Glutamate + L-Aspartate 4-semialdehyde <=> 2-Oxoglutarate + L-2,4-Diaminobutanoate (R06977, EC 2.6.1.76). Catalysed by diaminobutyrate-2-oxoglutarate transaminase: TL08_01995.
Links L-2,4-Diaminobutanoate and 1,3-Diaminopropane. L-2,4-Diaminobutanoate <=> 1,3-Diaminopropane + CO2 (R07650, EC 4.1.1.86). Catalysed by L-2,4-diaminobutyrate decarboxylase: TL08_11345.
